Selenocysteinyl-tRNA(Sec) biosynthesis in Mycobacterium adipatum

Class: Aminoacyl-tRNA biosynthesis. Proteins placed by automatic annotation (unreviewed entries).

Sub-pathway: L-seryl-tRNA(Sec) from L-serine and tRNA(Sec)
Step 1 of 1: serine--tRNA ligase (EC 6.1.1.11). Genes: serS (A7U43_04700, A0A172UI24)
  tRNA(Ser) + L-serine + ATP = L-seryl-tRNA(Ser) + AMP + diphosphate + H(+) [RHEA:12292]
  tRNA(Sec) + L-serine + ATP = L-seryl-tRNA(Sec) + AMP + diphosphate + H(+) [RHEA:42580]
